Pathway: Huntington disease - Phodopus roborovskii (desert hamster)
KEGG pathway prob05016
Organism: Phodopus roborovskii (desert hamster) (Eukaryotes > Animals > Mammals > Rodents)
Genes are placed on KEGG's reference pathway by orthology. The organism may not use every step.
Class: Human Diseases > Neurodegenerative disease

Huntington disease (HD) is an autosomal-dominant neurodegenerative disorder that primarily affects medium spiny striatal neurons (MSN). The symptoms are choreiform, involuntary movements, personality changes and dementia. HD is caused by a CAG repeat expansion in the IT15 gene, which results in a long stretch of polyglutamine (polyQ) close to the amino-terminus of the HD protein huntingtin (Htt). Mutant Htt (mHtt) has effects both in the cytoplasm and in the nucleus. Full-length huntingtin is cleaved by proteases in the cytoplasm, leading to the formation of cytoplasmic and neuritic aggregates. mHtt also alters vesicular transport and recycling, causes cytosolic and mitochondrial Ca2+  overload, triggers endoplasmic reticulum stress through proteasomal dysfunction, and impairs autophagy function, increasing neuronal death susceptibility. N-terminal fragments containing the polyQ strech translocate to the nucleus where they impair transcription and induce neuronal death.

Interactions and regulation (reference wiring, genes placed by orthology):
Key: -> activation, -| inhibition, => induced expression, =| repressed expression, --- binding, -+- dissociation, ..> indirect effect, -/- lost interaction, ... state change.
Htt -/- Rest
the complex of Rest + Rcor1 + Sin3a + Hdac2/Hdac1 =| Bdnf
Htt -/- the complex of Clta/Cltb/Cltc + Ap2a1 group (Ap2a1, Ap2a2, Ap2b1, Ap2m1, Ap2s1) + Hip1
Htt -> Mapk9/Mapk10/Mapk8
Mapk9/Mapk10/Mapk8 -| Kif5a group (Kif5a, Kif5c, Kif5b, Klc2, Klc1, Klc4, Klc3, 127227511 [KLC]) (phosphorylation)
Htt -/- Hip1
the complex of Hip1 + Ift57 + Casp8 -> Casp3
the complex of Creb1 group (Creb1, Creb3l2, Creb3l3, Creb3l1, Creb3, Creb3l4, Creb5, 127217490 [CREB3]) + Htt + Taf4/Taf4b/127214327 [TAF4] -/- Ppargc1a
Ppargc1a -/- Tfam; Nrf1; Sod1; Sod2; Gpx3 group (Gpx3, Gpx8, Gpx7, Gpx6, Gpx5, Gpx2, Gpx1)
Htt -| Stx1a
Stx1a -| Cacna1b
the complex of Htt + Tp53/127231704 [TP53] => Bax; Bbc3
L-Glutamate -> Grm5; Grin1/Grin2b; Gria1 group (Gria1, Gria2, Gria3, Gria4)
Grm5 -> 127229038 [GNAQ]
127229038 [GNAQ] -> Plcb4 group (Plcb4, Plcb1, Plcb2, Plcb3)
Plcb4 group -> D-myo-Inositol 1,4,5-trisphosphate
D-myo-Inositol 1,4,5-trisphosphate -> Itpr1
Dlg4 -> Grin1/Grin2b
Calcium cation -> Tgm2
Htt -> Itpr1
Htt -| Sdha group (Sdha, Sdhb, Sdhc, Sdhd, 127214858 [SDHB], 127234957 [SDHB], 127222110 [SDHD]); BOP69_gp01 group (BOP69_gp01, 127229373 [UQCRFS1], 127234176 [UQCRFS1], 127225607 [CYC1], 127236238 [QCR1], 127228268 [QCR2], 127225195 [QCR6], 127232158 [QCR7], 127235340 [QCR7], 127219303 [QCR8])
Htt -| Kcnj10 (indirect effect)
the complex of Ern1 + Traf2 -> Map3k5
Map3k5 -> Map2k7
Map2k7 -> Mapk9/Mapk10/Mapk8 (phosphorylation)
Htt -> Map3k10
Htt -| the complex of Psma6 group (Psma6, Psma2, Psma4, Psma7, Psma8, Psma5, Psma1, Psma3, Psmb6, Psmb7, Psmb3, Psmb2, Psmb5, Psmb1, Psmb4, 127229833 [PSMA6], 127214347 [PSMA7], 127234693 [PSMA3], 127220386 [PSMB3], 127232788 [PSMB3]) + Psmc2 group (Psmc2, Psmc1, Psmc4, Psmc6, Psmc3, Psmc5, Psmd2, Psmd1, Psmd3, Psmd9, Psmd12, Psmd11, Psmd6, Psmd7, Psmd13, Psmd14, Psmd8, Adrm1, 127232122 [PSMC1], 127238256 [PSMD7], 127231057 [PSMD13])
Map3k10 -> Map2k7 (phosphorylation)
127222385 [CYC] group (127222385 [CYC], 127231040 [CYC], 127231460 [CYC], 127235691 [CYC]) -> Casp9
Casp9 -> Casp3
Apaf1 -> Casp9
Mtor -| the complex of Ulk1/Ulk2 + Atg13 + Rb1cc1 + Atg101 (phosphorylation)
Ambra1 -> Becn1 (phosphorylation)
Htt -| Becn1
Atg2a/Atg2b --- Wipi1/Wipi2
Rb1cc1 -> the complex of Becn1 + Pik3r4 + Nrbf2 + Pik3c3 + Atg14 (phosphorylation)
the complex of Becn1 + Pik3r4 + Nrbf2 + Pik3c3 + Atg14 -> 1-Phosphatidyl-1D-myo-inositol 3-phosphate
1-Phosphatidyl-1D-myo-inositol 3-phosphate -> Wipi1/Wipi2

Genes:
Sdha (127220879): succinate dehydrogenase [ubiquinone] flavoprotein subunit, mitochondrial isoform X1 [K00234; EC 1.3.5.1]
Sdhb (127213191): succinate dehydrogenase [ubiquinone] iron-sulfur subunit, mitochondrial [K00235; EC 1.3.5.1]
127214858: succinate dehydrogenase [ubiquinone] iron-sulfur subunit, mitochondrial [K00235; EC 1.3.5.1]
127234957: LOW QUALITY PROTEIN: succinate dehydrogenase [ubiquinone] iron-sulfur subunit, mitochondrial-like [K00235; EC 1.3.5.1]
Sdhc (127223562): succinate dehydrogenase cytochrome b560 subunit, mitochondrial [K00236]
127222110: succinate dehydrogenase [ubiquinone] cytochrome b small subunit, mitochondrial-like [K00237]
Sdhd (127231714): succinate dehydrogenase [ubiquinone] cytochrome b small subunit, mitochondrial [K00237]
127229373: cytochrome b-c1 complex subunit Rieske, mitochondrial [K00411; EC 7.1.1.8]
127234176: LOW QUALITY PROTEIN: cytochrome b-c1 complex subunit Rieske, mitochondrial-like [K00411; EC 7.1.1.8]
BOP69_gp01 (30213880): cytochrome b [K00412]
127225607: cytochrome c1, heme protein, mitochondrial [K00413]
127236238: cytochrome b-c1 complex subunit 1, mitochondrial [K00414]
127228268: cytochrome b-c1 complex subunit 2, mitochondrial [K00415]
127225195: cytochrome b-c1 complex subunit 6, mitochondrial [K00416]
127232158: cytochrome b-c1 complex subunit 7-like [K00417]
127235340: cytochrome b-c1 complex subunit 7 [K00417]
127219303: cytochrome b-c1 complex subunit 8 [K00418]
Gpx3 (127219275): glutathione peroxidase 3 [K00432; EC 1.11.1.9]
Gpx8 (127221159): probable glutathione peroxidase 8 [K00432; EC 1.11.1.9]
Gpx7 (127225135): glutathione peroxidase 7 [K00432; EC 1.11.1.9]
Gpx6 (127229609): glutathione peroxidase 6 [K00432; EC 1.11.1.9]
Gpx5 (127229625): epididymal secretory glutathione peroxidase [K00432; EC 1.11.1.9]
Gpx2 (127230717): glutathione peroxidase 2 [K00432; EC 1.11.1.9]
Gpx1 (127236579): glutathione peroxidase 1 [K00432; EC 1.11.1.9]
Pik3c3 (127235104): phosphatidylinositol 3-kinase catalytic subunit type 3 [K00914; EC 2.7.1.137]
Apaf1 (127237866): apoptotic protease-activating factor [K02084]
BOP69_gp09 (30213874): ATP synthase F0 subunit 8 [K02125]
BOP69_gp08 (30213849): ATP synthase F0 subunit 6 [K02126]
127221396: LOW QUALITY PROTEIN: ATP synthase F(0) complex subunit B1, mitochondrial-like [K02127]
Atp5pb (127233069): ATP synthase F(0) complex subunit B1, mitochondrial isoform X1 [K02127]
127214556: ATP synthase F(0) complex subunit C2, mitochondrial [K02128]
127214557: ATP synthase F(0) complex subunit C2, mitochondrial [K02128]
127215909: ATP synthase F(0) complex subunit C2, mitochondrial-like [K02128]
127217469: ATP synthase F(0) complex subunit C2, mitochondrial [K02128]
127220028: ATP synthase F(0) complex subunit C2, mitochondrial-like [K02128]
127220598: ATP synthase F(0) complex subunit C1, mitochondrial [K02128]
127222152: ATP synthase F(0) complex subunit C2, mitochondrial-like [K02128]
Atp5mc3 (127222403): ATP synthase F(0) complex subunit C3, mitochondrial [K02128]
127224096: ATP synthase F(0) complex subunit C2, mitochondrial [K02128]
127225202: ATP synthase F(0) complex subunit C2, mitochondrial [K02128]
127225599: ATP synthase F(0) complex subunit C2, mitochondrial-like [K02128]
Atp5mc2 (127226169): ATP synthase F(0) complex subunit C2, mitochondrial [K02128]
127230764: ATP synthase F(0) complex subunit C2, mitochondrial-like [K02128]
Atp5mc1 (127238618): ATP synthase F(0) complex subunit C1, mitochondrial [K02128]
Atp5pf (127227454): ATP synthase-coupling factor 6, mitochondrial [K02131]
Atp5f1a (127235073): ATP synthase subunit alpha, mitochondrial [K02132]
Atp5f1b (127215643): ATP synthase subunit beta, mitochondrial [K02133; EC 7.1.2.2]
Atp5f1d (127216638): ATP synthase subunit delta, mitochondrial [K02134]
127226968: ATP synthase subunit gamma, mitochondrial [K02136]
Atp5f1c (127229828): ATP synthase subunit gamma, mitochondrial [K02136]
Atp5po (127227528): ATP synthase subunit O, mitochondrial [K02137]
Atp5pd (127219094): ATP synthase subunit d, mitochondrial isoform X1 [K02138]
127234711: ATP synthase subunit d, mitochondrial-like [K02138]
Bax (127213848): apoptosis regulator BAX isoform X1 [K02159]
Casp3 (127220536): caspase-3 [K02187; EC 3.4.22.56]
BOP69_gp11 (30213871): cytochrome c oxidase subunit I [K02256; EC 7.1.1.9]
BOP69_gp10 (30213873): cytochrome c oxidase subunit II [K02261]
BOP69_gp07 (30213850): cytochrome c oxidase subunit III [K02262]
127228584: cytochrome c oxidase subunit 4 isoform 2, mitochondrial [K02263]
127234699: cytochrome c oxidase subunit 4 isoform 1, mitochondrial [K02263]
127231812: cytochrome c oxidase subunit 5A, mitochondrial [K02264]
127220855: cytochrome c oxidase subunit 5B, mitochondrial-like [K02265]
127236762: cytochrome c oxidase subunit 5B, mitochondrial [K02265]
127215993: cytochrome c oxidase subunit 6A1, mitochondrial [K02266]
127227703: cytochrome c oxidase subunit 6A2, mitochondrial [K02266]
127238390: cytochrome c oxidase subunit 6B2 isoform X1 [K02267]
127238700: cytochrome c oxidase subunit 6B1 [K02267]
127235327: cytochrome c oxidase subunit 6C-2 [K02268]
127212991: cytochrome c oxidase subunit 7A2, mitochondrial [K02270]
Cox7a2l (127214896): cytochrome c oxidase subunit 7A-related protein, mitochondrial [K02270]
127233672: cytochrome c oxidase subunit 7A-related protein, mitochondrial-like [K02270]
127238724: cytochrome c oxidase subunit 7A1, mitochondrial [K02270]
127217663: cytochrome c oxidase subunit 7B, mitochondrial [K02271]
Psma1 (127228220): proteasome subunit alpha type-1 [K02725; EC 3.4.25.1]
Psma2 (127229753): proteasome subunit alpha type-2 [K02726; EC 3.4.25.1]
Psma3 (127230667): proteasome subunit alpha type-3 [K02727; EC 3.4.25.1]
127234693: proteasome subunit alpha type-3-like [K02727; EC 3.4.25.1]
Psma4 (127231769): proteasome subunit alpha type-4 [K02728; EC 3.4.25.1]
Psma5 (127216856): proteasome subunit alpha type-5 [K02729; EC 3.4.25.1]
127229833: proteasome subunit alpha type-6 [K02730; EC 3.4.25.1]
Psma6 (127230597): proteasome subunit alpha type-6 [K02730; EC 3.4.25.1]
127214347: LOW QUALITY PROTEIN: proteasome subunit alpha type-8-like [K02731; EC 3.4.25.1]
Psma7 (127222700): proteasome subunit alpha type-7 [K02731; EC 3.4.25.1]
Psma8 (127234935): proteasome subunit alpha-type 8 [K02731; EC 3.4.25.1]
Psmb1 (127237728): proteasome subunit beta type-1 [K02732; EC 3.4.25.1]
Psmb2 (127225364): proteasome subunit beta type-2 [K02734; EC 3.4.25.1]
Psmb3 (127215098): proteasome subunit beta type-3 [K02735; EC 3.4.25.1]
127220386: proteasome subunit beta type-3-like [K02735; EC 3.4.25.1]
127232788: proteasome subunit beta type-3 [K02735; EC 3.4.25.1]
Psmb4 (127233047): proteasome subunit beta type-4 [K02736; EC 3.4.25.1]
Psmb5 (127230424): proteasome subunit beta type-5 [K02737; EC 3.4.25.1]
Psmb6 (127219004): proteasome subunit beta type-6 [K02738; EC 3.4.25.1]
Psmb7 (127222866): proteasome subunit beta type-7 [K02739; EC 3.4.25.1]
Polr2a (127219053): DNA-directed RNA polymerase II subunit RPB1 [K03006; EC 2.7.7.6]
Polr2j (127236967): DNA-directed RNA polymerase II subunit RPB11 [K03008]
Polr2b (127232335): DNA-directed RNA polymerase II subunit RPB2 [K03010; EC 2.7.7.6]
Polr2c (127234864): DNA-directed RNA polymerase II subunit RPB3 [K03011]
Polr2d (127235134): DNA-directed RNA polymerase II subunit RPB4 [K03012]
Polr2e (127216643): DNA-directed RNA polymerases I, II, and III subunit RPABC1 [K03013]
Polr2f (127225779): DNA-directed RNA polymerases I, II, and III subunit RPABC2 [K03014]
Polr2g (127228811): DNA-directed RNA polymerase II subunit RPB7 [K03015]
Polr2h (127226981): DNA-directed RNA polymerases I, II, and III subunit RPABC3 [K03016]
Polr2i (127238552): DNA-directed RNA polymerase II subunit RPB9 [K03017]
Psmd2 (127226974): 26S proteasome regulatory subunit N1 [K03028]
Psmd14 (127222483): 26S proteasome regulatory subunit N11 [K03030]
Psmd8 (127238573): 26S proteasome regulatory subunit N12 [K03031]
Psmd1 (127226643): 26S proteasome regulatory subunit N2 [K03032]
Psmd3 (127215512): 26S proteasome regulatory subunit N3 [K03033]
Psmd12 (127218467): 26S proteasome regulatory subunit N5 [K03035]
Psmd11 (127218798): 26S proteasome regulatory subunit N6 [K03036]
Psmd6 (127238231): 26S proteasome regulatory subunit N7 [K03037]
Psmd7 (127234438): 26S proteasome regulatory subunit N8 [K03038]
127238256: 26S proteasome regulatory subunit N8 [K03038]
Psmd13 (127228515): 26S proteasome regulatory subunit N9 [K03039]
127231057: 26S proteasome regulatory subunit N9 [K03039]
Psmc2 (127214374): 26S proteasome regulatory subunit T1 [K03061]
Psmc1 (127231061): 26S proteasome regulatory subunit T2 [K03062]
127232122: 26S proteasome regulatory subunit T2 [K03062]
Psmc4 (127238885): 26S proteasome regulatory subunit T3 [K03063]
Psmc6 (127216400): 26S proteasome regulatory subunit T4 [K03064]
Psmc3 (127222256): 26S proteasome regulatory subunit T5 [K03065]
Psmc5 (127218303): 26S proteasome regulatory subunit T6 [K03066]
Tbpl1 (127215065): transcription initiation factor TFIID TATA-box-binding protein [K03120]
Tbpl2 (127222118): transcription initiation factor TFIID TATA-box-binding protein [K03120]
127227878: transcription initiation factor TFIID TATA-box-binding protein [K03120]
Tbp (127237725): transcription initiation factor TFIID TATA-box-binding protein [K03120]
127214327: transcription initiation factor TFIID subunit 4 [K03129]
Taf4 (127222637): transcription initiation factor TFIID subunit 4 [K03129]
Taf4b (127234994): transcription initiation factor TFIID subunit 4 [K03129]
Traf2 (127222603): TNF receptor-associated factor 2 isoform X1 [K03173; EC 2.3.2.27]
BOP69_gp13 (30213863): NADH dehydrogenase subunit 1 [K03878; EC 7.1.1.2]
BOP69_gp12 (30213866): NADH dehydrogenase subunit 2 [K03879; EC 7.1.1.2]
BOP69_gp06 (30213875): NADH dehydrogenase subunit 3 [K03880; EC 7.1.1.2]
BOP69_gp04 (30213853): NADH dehydrogenase subunit 4 [K03881; EC 7.1.1.2]
BOP69_gp05 (30213876): NADH dehydrogenase subunit 4L [K03882; EC 7.1.1.2]
BOP69_gp03 (30213879): NADH dehydrogenase subunit 5 [K03883; EC 7.1.1.2]
BOP69_gp02 (30213855): NADH dehydrogenase subunit 6 [K03884; EC 7.1.1.2]
Ndufs1 (127226362): NADH-ubiquinone oxidoreductase 75 kDa subunit, mitochondrial [K03934; EC 7.1.1.2]
Ndufs2 (127223568): NADH dehydrogenase [ubiquinone] iron-sulfur protein 2, mitochondrial [K03935; EC 7.1.1.2]
Ndufs3 (127222286): NADH dehydrogenase [ubiquinone] iron-sulfur protein 3, mitochondrial [K03936; EC 7.1.1.2]
Ndufs5 (127225317): NADH dehydrogenase [ubiquinone] iron-sulfur protein 5 [K03938]
127231389: NADH dehydrogenase [ubiquinone] iron-sulfur protein 5-like [K03938]
127233027: NADH dehydrogenase [ubiquinone] iron-sulfur protein 5 [K03938]
Ndufs6 (127220858): NADH dehydrogenase [ubiquinone] iron-sulfur protein 6, mitochondrial [K03939]
Ndufs7 (127216631): NADH dehydrogenase [ubiquinone] iron-sulfur protein 7, mitochondrial [K03940; EC 7.1.1.2]
Ndufs8 (127228614): NADH dehydrogenase [ubiquinone] iron-sulfur protein 8, mitochondrial [K03941; EC 7.1.1.2]
Ndufv1 (127228621): NADH dehydrogenase [ubiquinone] flavoprotein 1, mitochondrial [K03942; EC 7.1.1.2]
Ndufv2 (127226765): NADH dehydrogenase [ubiquinone] flavoprotein 2, mitochondrial [K03943; EC 7.1.1.2]
Ndufv3 (127224173): NADH dehydrogenase [ubiquinone] flavoprotein 3, mitochondrial [K03944]
Ndufa2 (127235179): NADH dehydrogenase [ubiquinone] 1 alpha subcomplex subunit 2 [K03946]
127225561: NADH dehydrogenase [ubiquinone] 1 alpha subcomplex subunit 3 [K03947]
Ndufa3 (127238962): NADH dehydrogenase [ubiquinone] 1 alpha subcomplex subunit 3 [K03947]
Coxfa4 (127215318): cytochrome c oxidase subunit NDUFA4 [K03948]
Coxfa4l2 (127215662): NADH dehydrogenase [ubiquinone] 1 alpha subcomplex subunit 4-like 2 [K03948]
127227199: cytochrome c oxidase subunit NDUFA4 [K03948]
Ndufa5 (127215361): NADH dehydrogenase [ubiquinone] 1 alpha subcomplex subunit 5 [K03949]
Ndufa6 (127225860): NADH dehydrogenase [ubiquinone] 1 alpha subcomplex subunit 6 [K03950]
Ndufa7 (127217788): NADH dehydrogenase [ubiquinone] 1 alpha subcomplex subunit 7 [K03951]
Ndufa8 (127222829): NADH dehydrogenase [ubiquinone] 1 alpha subcomplex subunit 8 [K03952]
Ndufa9 (127212845): NADH dehydrogenase [ubiquinone] 1 alpha subcomplex subunit 9, mitochondrial [K03953]
127218502: LOW QUALITY PROTEIN: NADH dehydrogenase [ubiquinone] 1 alpha subcomplex subunit 10, mitochondrial-like [K03954]
Ndufa10 (127226704): NADH dehydrogenase [ubiquinone] 1 alpha subcomplex subunit 10, mitochondrial [K03954]
Ndufab1 (127228294): acyl carrier protein, mitochondrial [K03955]
Ndufa11 (127216779): NADH dehydrogenase [ubiquinone] 1 alpha subcomplex subunit 11 [K03956]
Ndufb2 (127214232): NADH dehydrogenase [ubiquinone] 1 beta subcomplex subunit 2, mitochondrial [K03958]
Ndufb3 (127226334): NADH dehydrogenase [ubiquinone] 1 beta subcomplex subunit 3 [K03959]
127213479: NADH dehydrogenase [ubiquinone] 1 beta subcomplex subunit 4-like [K03960]
Ndufb4 (127227152): NADH dehydrogenase [ubiquinone] 1 beta subcomplex subunit 4 [K03960]
127227382: NADH dehydrogenase [ubiquinone] 1 beta subcomplex subunit 4-like [K03960]
Ndufb5 (127223336): NADH dehydrogenase [ubiquinone] 1 beta subcomplex subunit 5, mitochondrial [K03961]
Ndufb6 (127224505): NADH dehydrogenase [ubiquinone] 1 beta subcomplex subunit 6 isoform X1 [K03962]
Ndufb7 (127229861): NADH dehydrogenase [ubiquinone] 1 beta subcomplex subunit 7 [K03963]
Ndufb8 (127233334): NADH dehydrogenase [ubiquinone] 1 beta subcomplex subunit 8, mitochondrial [K03964]
Ndufb9 (127235381): NADH dehydrogenase [ubiquinone] 1 beta subcomplex subunit 9 [K03965]
Ndufb10 (127219546): NADH dehydrogenase [ubiquinone] 1 beta subcomplex subunit 10 [K03966]
Ndufc1 (127216294): NADH dehydrogenase [ubiquinone] 1 subunit C1, mitochondrial [K03967]
Ndufc2 (127227923): NADH dehydrogenase [ubiquinone] 1 subunit C2 [K03968]
Bdnf (127221796): brain-derived neurotrophic factor [K04355]
Casp8 (127226337): caspase-8 [K04398; EC 3.4.22.61]
Casp9 (127213328): caspase-9 [K04399; EC 3.4.22.62]
Map3k10 (127238881): mitogen-activated protein kinase kinase kinase 10 [K04418; EC 2.7.11.25]
Map3k5 (127215051): mitogen-activated protein kinase kinase kinase 5 isoform X1 [K04426; EC 2.7.11.25]
Map2k7 (127237193): dual specificity mitogen-activated protein kinase kinase 7 isoform X1 [K04431; EC 2.7.12.2]
Mapk9 (127219360): mitogen-activated protein kinase 9 isoform X1 [K04440; EC 2.7.11.24]
Mapk10 (127232178): mitogen-activated protein kinase 10 isoform X1 [K04440; EC 2.7.11.24]
Mapk8 (127235390): mitogen-activated protein kinase 8 isoform X1 [K04440; EC 2.7.11.24]
Tp53 (127219059): cellular tumor antigen p53 isoform X1 [K04451]
127231704: cellular tumor antigen p53-like [K04451]
Crebbp (127219616): CREB-binding protein isoform X1 [K04498; EC 2.3.1.48]
Ep300 (127225831): histone acetyltransferase p300 isoform X1 [K04498; EC 2.3.1.48]
Htt (127233716): huntingtin [K04533]
Hip1 (127237051): huntingtin interacting protein 1 [K04559]
Stx1a (127236986): syntaxin 1A [K04560]
Sod2 (127237640): superoxide dismutase [Mn], mitochondrial [K04564; EC 1.15.1.1]
Sod1 (127227503): superoxide dismutase [Cu-Zn] [K04565; EC 1.15.1.1]
Grm5 (127227874): metabotropic glutamate receptor 5 isoform X1 [K04604]
127229038: guanine nucleotide-binding protein G(q) subunit alpha [K04634]
Ift57 (127227238): intraflagellar transport protein 57 [K04638]
Clta (127224609): clathrin light chain A [K04644]
Cltb (127229212): clathrin light chain B [K04645]
Cltc (127224510): clathrin heavy chain [K04646]
Hap1 (127216082): huntingtin-associated protein 1 [K04647]
Dctn1 (127235787): dynactin subunit 1 isoform X1 [K04648]
Sp1 (127226146): transcription factor Sp1 [K04684]
Cacna1b (127222557): voltage-dependent N-type calcium channel subunit alpha-1B [K04849]
Itpr1 (127236214): inositol 1,4,5-trisphosphate receptor type 1 isoform X1 [K04958]
Kcnj10 (127223614): ATP-sensitive inward rectifier potassium channel 10 [K05003]
Gria1 (127219258): glutamate receptor 1 [K05197]
Gria2 (127232868): glutamate receptor 2 isoform X1 [K05198]
Gria3 (127217657): glutamate receptor 3 isoform X1 [K05199]
Gria4 (127216913): glutamate receptor 4 isoform X1 [K05200]
Grin1 (127222586): glutamate receptor ionotropic, NMDA 1 isoform X1 [K05208]
Grin2b (127212936): glutamate receptor ionotropic, NMDA 2B [K05210]
Slc1a2 (127222173): solute carrier family 1 (glial high affinity glutamate transporter), member 2 [K05613]
Slc1a3 (127220630): solute carrier family 1 (glial high affinity glutamate transporter), member 3 [K05614]
Tgm2 (127224546): protein-glutamine gamma-glutamyltransferase 2 isoform X1 [K05625; EC 2.3.2.13]
Plcb4 (127221390): 1-phosphatidylinositol 4,5-bisphosphate phosphodiesterase beta-4 isoform X1 [K05858; EC 3.1.4.11]
Plcb1 (127221392): 1-phosphatidylinositol 4,5-bisphosphate phosphodiesterase beta-1 isoform X1 [K05858; EC 3.1.4.11]
Plcb2 (127221647): 1-phosphatidylinositol 4,5-bisphosphate phosphodiesterase beta-2 [K05858; EC 3.1.4.11]
Plcb3 (127228774): 1-phosphatidylinositol 4,5-bisphosphate phosphodiesterase beta-3 [K05858; EC 3.1.4.11]
Vdac1 (127219298): voltage-dependent anion-selective channel protein 1 isoform X1 [K05862]
Slc25a5 (127217422): ADP/ATP translocase 2 [K05863]
127217733: solute carrier family 25 (mitochondrial adenine nucleotide translocator), member 4/5/6/31 [K05863]
Slc25a4 (127220532): ADP/ATP translocase 1 [K05863]
Slc25a31 (127223148): ADP/ATP translocase 4 [K05863]
127235292: solute carrier family 25 (mitochondrial adenine nucleotide translocator), member 4/5/6/31 [K05863]
Creb1 (127226375): cyclic AMP-responsive element-binding protein 1 isoform X1 [K05870]
Hdac2 (127215145): histone deacetylase 2 [K06067; EC 3.5.1.98]
Hdac1 (127225404): histone deacetylase 1 [K06067; EC 3.5.1.98]
Adrm1 (127222681): 26S proteasome regulatory subunit N13 [K06691]
Psmd9 (127216089): 26S proteasome regulatory subunit N4 [K06693]
Ppargc1a (127213598): peroxisome proliferator-activated receptor gamma coactivator 1-alpha isoform X1 [K07202]
Mtor (127213510): serine/threonine-protein kinase mTOR [K07203; EC 2.7.11.1]
127212994: tubulin alpha [K07374]
127213112: tubulin alpha [K07374]
127226045: tubulin alpha [K07374]
127226047: tubulin alpha [K07374]
127226048: tubulin alpha [K07374]
127226461: tubulin alpha [K07374]
Tubal3 (127229737): tubulin alpha chain-like 3 [K07374]
Tuba8 (127236145): tubulin alpha-8 chain [K07374]
Tubb4a (127216800): tubulin beta-4A chain [K07375]
Tubb4b (127222574): tubulin beta-4B chain [K07375]
Tubb1 (127222820): tubulin beta-1 chain [K07375]
Tubb (127224367): tubulin beta chain [K07375]
127229353: tubulin beta-2B chain isoform X1 [K07375]
Tubb6 (127234080): tubulin beta-6 chain isoform X1 [K07375]
Tubb3 (127234743): tubulin beta-3 chain [K07375]
Ulk2 (127219160): serine/threonine-protein kinase ULK2 isoform X1 [K08269; EC 2.7.11.1]
Atg13 (127222238): autophagy-related protein 13 [K08331]
Pik3r4 (127237438): phosphoinositide 3-kinase regulatory subunit 4 [K08333; EC 2.7.11.1]
Becn1 (127216630): beclin-1 isoform X1 [K08334]
Pparg (127236259): peroxisome proliferator-activated receptor gamma isoform X1 [K08530]
127222385: cytochrome c, testis-specific [K08738]
127231040: cytochrome c, somatic-like [K08738]
127231460: cytochrome c, somatic-like [K08738]
127235691: cytochrome c, somatic [K08738]
Ucp1 (127229860): mitochondrial brown fat uncoupling protein 1 [K08769]
Ern1 (127218183): serine/threonine-protein kinase/endoribonuclease IRE1 [K08852; EC 2.7.11.1, 3.1.26.-]
Creb5 (127235522): LOW QUALITY PROTEIN: cyclic AMP-responsive element-binding protein 5 [K09047]
Creb3l2 (127214253): cyclic AMP-responsive element-binding protein 3-like protein 2 isoform X1 [K09048]
Creb3l3 (127216557): cyclic AMP-responsive element-binding protein 3-like protein 3 isoform X1 [K09048]
127217490: cyclic AMP-responsive element-binding protein 3-like protein 2 [K09048]
Creb3l1 (127222230): cyclic AMP-responsive element-binding protein 3-like protein 1 isoform X1 [K09048]
Creb3 (127224594): cyclic AMP-responsive element-binding protein 3 [K09048]
Creb3l4 (127232866): cyclic AMP-responsive element-binding protein 3-like protein 4 isoform X1 [K09048]
Rest (127232485): RE1-silencing transcription factor [K09222]
Ppif (127216147): peptidyl-prolyl cis-trans isomerase F, mitochondrial [K09565; EC 5.2.1.8]
Bbc3 (127238352): Bcl-2-binding component 3 [K10132]
Kif5a (127215673): kinesin heavy chain [K10396; EC 5.6.1.3]
Kif5c (127222536): kinesin heavy chain [K10396; EC 5.6.1.3]
Kif5b (127237451): kinesin-1 heavy chain [K10396; EC 5.6.1.3]
127227511: LOW QUALITY PROTEIN: kinesin light chain 2-like [K10407]
Klc2 (127228680): kinesin light chain 2 [K10407]
Klc1 (127231172): kinesin light chain 1 [K10407]
Klc4 (127236767): kinesin light chain 4 isoform X1 [K10407]
Klc3 (127239043): kinesin light chain 3 [K10407]
Dnah12 (127216158): dynein axonemal heavy chain 12 [K10408]
Dnah11 (127216938): dynein axonemal heavy chain 11 [K10408]
Dnah9 (127219121): dynein axonemal heavy chain 9 [K10408]
Dnah2 (127219836): dynein axonemal heavy chain 2 [K10408]
Dnah17 (127219838): dynein axonemal heavy chain 17 [K10408]
Dnah5 (127220684): dynein axonemal heavy chain 5 [K10408]
Dnah14 (127223299): dynein axonemal heavy chain 14 [K10408]
Dnah8 (127224182): dynein axonemal heavy chain 8 [K10408]
Dnah7 (127226294): dynein axonemal heavy chain 7 [K10408]
Dnah3 (127228260): dynein axonemal heavy chain 3 [K10408]
Dnah6 (127235652): dynein axonemal heavy chain 6 [K10408]
Dnah1 (127236846): dynein axonemal heavy chain 1 [K10408]
Dnah10 (127236936): dynein axonemal heavy chain 10 [K10408]
Dnai1 (127224538): dynein axonemal intermediate chain 1 isoform X1 [K10409]
Dnali1 (127225338): axonemal dynein light intermediate polypeptide 1 [K10410]
Dnal1 (127230962): dynein axonemal light chain 1 [K10411]
Dnal4 (127225806): dynein axonemal light chain 4 [K10412]
Dctn2 (127215670): dynactin subunit 2 [K10424]
Dctn3 (127224544): dynactin subunit 3 [K10425]
Dctn4 (127234218): dynactin subunit 4 isoform X1 [K10426]
127224896: dynactin subunit 5-like [K10427]
Dctn5 (127228293): dynactin subunit 5 [K10427]
Dctn6 (127220414): dynactin subunit 6 [K10428]
Dnai2 (127218866): dynein axonemal intermediate chain 2 isoform X1 [K11143]
Ndufb11 (127218277): NADH dehydrogenase [ubiquinone] 1 beta subcomplex subunit 11, mitochondrial [K11351]
127230881: NADH dehydrogenase [ubiquinone] 1 beta subcomplex subunit 11, mitochondrial-like [K11351]
127237386: NADH dehydrogenase [ubiquinone] 1 beta subcomplex subunit 11, mitochondrial-like [K11351]
Ndufa12 (127237896): NADH dehydrogenase [ubiquinone] 1 alpha subcomplex subunit 12 [K11352]
Ndufa13 (127217171): NADH dehydrogenase [ubiquinone] 1 alpha subcomplex subunit 13 [K11353]
Sin3a (127231787): paired amphipathic helix protein Sin3a [K11644]
Ap2a1 (127213922): AP-2 complex subunit alpha [K11824]
Ap2a2 (127228553): AP-2 complex subunit alpha [K11824]
Ap2b1 (127218639): AP-2 complex subunit beta-1 [K11825]
Ap2m1 (127226967): AP-2 complex subunit mu-1 [K11826]
Ap2s1 (127238354): AP-2 complex subunit sigma-1 [K11827]
Dlg4 (127219009): discs large protein 4 [K11828]
Rcor1 (127231158): REST corepressor 1 [K11829]
Tfam (127224084): transcription factor A, mitochondrial [K11830]
Nrf1 (127215399): nuclear respiratory factor 1 [K11831]
Vdac2 (127214367): voltage-dependent anion-selective channel protein 2 [K15040]
Vdac3 (127220323): voltage-dependent anion-selective channel protein 3 isoform X1 [K15041]
Actr1a (127233208): alpha-centractin [K16575]
Actr1b (127236758): beta-centractin [K16575]
Actr10 (127230665): actin-related protein 10 [K16576]
Rb1cc1 (127231931): RB1-inducible coiled-coil protein 1 [K17589]
Atg14 (127216426): beclin 1-associated autophagy-related key regulator [K17889]
Atg2a (127228728): autophagy-related protein 2 [K17906]
Atg2b (127231121): autophagy-related protein 2 [K17906]
Wipi1 (127218649): autophagy-related protein 18 [K17908]
Wipi2 (127237315): autophagy-related protein 18 [K17908]
Ambra1 (127222235): activating molecule in BECN1-regulated autophagy protein 1 [K17985]
Atg101 (127226101): autophagy-related protein 101 [K19730]
Nrbf2 (127224064): nuclear receptor-binding factor 2 [K21246]
Ulk1 (127215928): serine/threonine-protein kinase ULK1 [K21357; EC 2.7.11.1]
